Pathway: Drug metabolism - other enzymes - Gambusia affinis (western mosquitofish)
KEGG pathway gaf00983
Organism: Gambusia affinis (western mosquitofish) (Eukaryotes > Animals > Fishes > other Teleostei)
The steps and any description are KEGG's general ones. This genome's genes are matched to them by orthology.
Class: Metabolism > Xenobiotics biodegradation and metabolism

[Reactions]
* Capecitabine (JAN/USP/INN) => 5'-Deoxy-5-fluorocytidine. Capecitabine + H2O <=> 5'-Deoxy-5-fluorocytidine + 1-Pentanol + CO2 (R08220, EC 3.1.1.1). Catalysed by carboxylesterase 2: ces2b (122835717).
* 5'-Deoxy-5-fluorocytidine => Doxifluridine (JP19/INN). 5'-Deoxy-5-fluorocytidine + H2O <=> 5'-Deoxy-5-fluorouridine + Ammonia (R08221, EC 3.5.4.5). Catalysed by cytidine deaminase: zgc:103586 (122820097), cdab (122833647); cytidine deaminase: cdadc1 (122826859).
* Doxifluridine (JP19/INN) => Fluorouracil (JP19/USP/INN). 5'-Deoxy-5-fluorouridine + Orthophosphate <=> 5-FU + 5-Deoxyribose-1-phosphate (R08222, EC 2.4.2.4). Catalysed by thymidine phosphorylase: 122826530.
* Fluorouracil (JP19/USP/INN) => 5,6-Dihydro-5-fluorouracil. 5-FU + NADPH + H+ <=> 5,6-Dihydro-5-fluorouracil + NADP+ (R08226, EC 1.3.1.2). Catalysed by dihydropyrimidine dehydrogenase (NADP+): dpydb (122841104).
* 5,6-Dihydro-5-fluorouracil => alpha-Fluoro-beta-ureidopropionic acid. 5,6-Dihydro-5-fluorouracil + H2O <=> alpha-Fluoro-beta-ureidopropionic acid (R08227, EC 3.5.2.2). Catalysed by dihydropyrimidinase: dpys (122831172).
* alpha-Fluoro-beta-ureidopropionic acid => alpha-Fluoro-beta-alanine. alpha-Fluoro-beta-ureidopropionic acid + H2O <=> alpha-Fluoro-beta-alanine + CO2 + Ammonia (R08228, EC 3.5.1.6). Catalysed by beta-ureidopropionase: upb1 (122828026).
* Fluorouracil (JP19/USP/INN) <=> 5-Fluorouridine. 5-FU + alpha-D-Ribose 1-phosphate <=> 5-Fluorouridine + Orthophosphate (R08229, EC 2.4.2.3). Catalysed by uridine phosphorylase: upp1 (122831476), upp2 (122840026).
* 5-Fluorouridine => 5-Fluorouridine monophosphate. 5-Fluorouridine + ATP <=> 5-Fluorouridine monophosphate + ADP (R08232, EC 2.7.1.48). Catalysed by uridine kinase: si:ch211-243j20.2 (122825203), uckl1b (122829860), uckl1a (122833389), uck2a (122839081), uck2b (122841589), uck1 (122846790).
* 5-Fluorouridine monophosphate => 5-Fluorouridine diphosphate. ATP + 5-Fluorouridine monophosphate <=> ADP + 5-Fluorouridine diphosphate (R11891, EC 2.7.4.14). Catalysed by UMP-CMP kinase: cmpk1 (122840589).
* 5-Fluorouridine diphosphate => 5-Fluorodeoxyuridine diphosphate. 5-Fluorodeoxyuridine diphosphate + Thioredoxin disulfide + H2O <=> 5-Fluorouridine diphosphate + Thioredoxin (R11893, EC 1.17.4.1). Catalysed by ribonucleoside-diphosphate reductase subunit M1: 122833272, 122844845; ribonucleoside-diphosphate reductase subunit M2: 122825653, rrm2b (122844210).
* 5-Fluorodeoxyuridine diphosphate => 5-Fluorodeoxyuridine triphosphate. ATP + 5-Fluorodeoxyuridine diphosphate <=> ADP + 5-Fluorodeoxyuridine triphosphate (R11895, EC 2.7.4.6). Catalysed by nucleoside-diphosphate kinase: 122821854, nme3 (122822342), nme4 (122822363), 122823431, nme6 (122825041), nme7 (122838294).
* 5-Fluorodeoxyuridine triphosphate => 5-Fluorodeoxyuridine monophosphate. 5-Fluorodeoxyuridine triphosphate + H2O <=> 5-Fluorodeoxyuridine monophosphate + Diphosphate (R11896, EC 3.6.1.23). Catalysed by dUTP diphosphatase: dut (122841461).
* 5-Fluorodeoxyuridine monophosphate => 5-Fluorodeoxyuridine diphosphate. ATP + 5-Fluorodeoxyuridine monophosphate <=> ADP + 5-Fluorodeoxyuridine diphosphate (R11892, EC 2.7.4.14). Catalysed by UMP-CMP kinase: cmpk1.
* 5-Fluorouridine diphosphate => 5-Fluorouridine triphosphate. ATP + 5-Fluorouridine diphosphate <=> ADP + 5-Fluorouridine triphosphate (R11894, EC 2.7.4.6). Catalysed by nucleoside-diphosphate kinase: 122821854, nme3, nme4, 122823431, nme6, nme7.
* Fluorouracil (JP19/USP/INN) <=> Floxuridine (USP/INN). 5-FU + 2-Deoxy-D-ribose 1-phosphate <=> 5-Fluorodeoxyuridine + Orthophosphate (R08230, EC 2.4.2.4). Catalysed by thymidine phosphorylase: 122826530.
* Floxuridine (USP/INN) => 5-Fluorodeoxyuridine monophosphate. 5-Fluorodeoxyuridine + ATP <=> 5-Fluorodeoxyuridine monophosphate + ADP (R08233, EC 2.7.1.21). Catalysed by thymidine kinase: tk1 (122829589), tk2 (122842695).
* Fluorouracil (JP19/USP/INN) => 5-Fluorouridine monophosphate. 5-FU + 5-Phospho-alpha-D-ribose 1-diphosphate <=> 5-Fluorouridine monophosphate + Diphosphate (R08231, EC 2.4.2.10). Catalysed by uridine monophosphate synthetase: umps (122840308).
* Mercaptopurine (INN) => 6-Thiourate. 6-Mercaptopurine + 2 H2O + 2 Oxygen <=> 6-Thiourate + 2 Hydrogen peroxide (R08235, EC 1.17.3.2). Catalysed by xanthine dehydrogenase/oxidase: xdh (122826981).
* Mercaptopurine (INN) => 6-Methylmercaptopurine. 6-Mercaptopurine + S-Adenosyl-L-methionine <=> 6-Methylmercaptopurine + S-Adenosyl-L-homocysteine (R08236, EC 2.1.1.67). Catalysed by thiopurine S-methyltransferase: 122844266.
* 6-Methylmercaptopurine => 6-Methylthiopurine 5'-monophosphate ribonucleotide. 6-Methylmercaptopurine + 5-Phospho-alpha-D-ribose 1-diphosphate <=> 6-Methylthiopurine 5'-monophosphate ribonucleotide + Diphosphate (R08238, EC 2.4.2.8). Catalysed by hypoxanthine phosphoribosyltransferase: hprt1l (122835907), hprt1 (122837249).
* Mercaptopurine (INN) => 6-Thioinosine-5'-monophosphate. 6-Mercaptopurine + 5-Phospho-alpha-D-ribose 1-diphosphate <=> 6-Thioinosine-5'-monophosphate + Diphosphate (R08237, EC 2.4.2.8). Catalysed by hypoxanthine phosphoribosyltransferase: hprt1l, hprt1.
* 6-Thioinosine-5'-monophosphate => 6-Methylthiopurine 5'-monophosphate ribonucleotide. 6-Thioinosine-5'-monophosphate + S-Adenosyl-L-methionine <=> 6-Methylthiopurine 5'-monophosphate ribonucleotide + S-Adenosyl-L-homocysteine (R08239, EC 2.1.1.67). Catalysed by thiopurine S-methyltransferase: 122844266.
* 6-Thioinosine-5'-monophosphate => 6-Thioxanthine 5'-monophosphate. 6-Thioinosine-5'-monophosphate + NAD+ + H2O <=> 6-Thioxanthine 5'-monophosphate + NADH + H+ (R08240, EC 1.1.1.205). Catalysed by IMP dehydrogenase: impdh1b (122826158), impdh2 (122831866), impdh1a (122835613).
* 6-Thioxanthine 5'-monophosphate => 6-Thioguanosine monophosphate. 6-Thioxanthine 5'-monophosphate + ATP + L-Glutamine + H2O <=> 6-Thioguanosine monophosphate + AMP + Diphosphate + L-Glutamate (R08244, EC 6.3.5.2). Catalysed by GMP synthase (glutamine-hydrolysing): gmps (122833321).
* 6-Thioguanosine monophosphate => 6-Methylthioguanosine monophosphate. 6-Thioguanosine monophosphate + S-Adenosyl-L-methionine <=> 6-Methylthioguanosine monophosphate + S-Adenosyl-L-homocysteine (R08246, EC 2.1.1.67). Catalysed by thiopurine S-methyltransferase: 122844266.
* 6-Mercaptopurine ribonucleoside triphosphate => 6-Thioinosine-5'-monophosphate. 6-Mercaptopurine ribonucleoside triphosphate + H2O <=> 6-Thioinosine-5'-monophosphate + Diphosphate (R08243, EC 3.6.1.66). Catalysed by XTP/dITP diphosphohydrolase: itpa (122839199).
* Tioguanine (INN) => 6-Thioguanosine monophosphate. Thioguanine + 5-Phospho-alpha-D-ribose 1-diphosphate <=> 6-Thioguanosine monophosphate + Diphosphate (R08245, EC 2.4.2.8). Catalysed by hypoxanthine phosphoribosyltransferase: hprt1l, hprt1.
* Isoniazid (JP19/USP/INN) => N-Acetylisoniazid. Acetyl-CoA + Isoniazid <=> CoA + N-Acetylisoniazid (R08248, EC 2.3.1.5). Catalysed by arylamine N-acetyltransferase: 122847283.
* Acetylhydrazine => N,N'-Diacetylhydrazine. Acetyl-CoA + Acetylhydrazine <=> CoA + N,N'-Diacetylhydrazine (R08250, EC 2.3.1.5). Catalysed by arylamine N-acetyltransferase: 122847283.
* Hydrazine => Acetylhydrazine. Acetyl-CoA + Hydrazine <=> CoA + Acetylhydrazine (R11902, EC 2.3.1.5). Catalysed by arylamine N-acetyltransferase: 122847283.
* Hepatotoxins => R-S-Glutathione. Hepatotoxins + Glutathione <=> R-S-Glutathione (R11905, EC 2.5.1.18). Catalysed by glutathione S-transferase: 122828504, gstt2 (122828631), 122834058, 122834066, mgst2 (122836556), gstt1b (122839996), mgst3a (122840631), gsta.1 (122842331), 122842569, 122842972, 122843149, 122843150, 122843702, gstr (122843816), 122843817, mgst3b (122845661), 122845853.
* Irinotecan (INN) => SN-38. Irinotecan + H2O <=> SN-38 + 1,4'-Bipiperidine-1'-carboxylic acid (R08255, EC 3.1.1.1). Catalysed by carboxylesterase 2: ces2b.
* SN-38 => SN38 glucuronide. SN-38 + UDP-glucuronate <=> SN38 glucuronide + UDP (R08259, EC 2.4.1.17). Catalysed by glucuronosyltransferase: 122819230, 122820200, 122820244, 122820248, 122820249, 122822693, 122828512, 122828513, 122828514, 122828692, 122828693, 122828695, 122828696, 122835323, 122839567, 122839568, 122840734, 122844497, 122844498, 122844500, 122844520, 122844659, 122844675, 122844679.
* SN38 glucuronide => SN-38. SN38 glucuronide + H2O <=> SN-38 + D-Glucuronate (R08260, EC 3.2.1.31). Catalysed by beta-glucuronidase: gusb (122845225).
* NPC => SN-38. NPC + H2O <=> SN-38 + 4-Amino-1-piperidinecarboxylic acid (R08258, EC 3.1.1.1). Catalysed by carboxylesterase 2: ces2b.

[Compounds on the reference map, across all species]
NAD+; NADP+; R-S-Glutathione; 6-Mercaptopurine; 5-Fluorodeoxyuridine monophosphate; 6-Thioinosine-5'-monophosphate; Hydrazine; Fluoroacetate; Azathioprine; Isoniazid; Isonicotinic acid; Acetylhydrazine; N-Acetylisoniazid; Thioguanine; 5-FU; SN-38; SN38 glucuronide; 5-Fluorodeoxyuridine; Capecitabine; Tegafur; 5'-Deoxy-5-fluorouridine; Carmofur; APC; NPC; 6-Thiourate; 6-Methylmercaptopurine; 6-Methylthiopurine 5'-monophosphate ribonucleotide; 6-Mercaptopurine ribonucleoside 5'-diphosphate; 6-Mercaptopurine ribonucleoside triphosphate; 6-Thioxanthine 5'-monophosphate; 6-Thioguanosine monophosphate; 6-Methylthioguanosine monophosphate; 1-Methyl-4-nitroimidazole; N,N'-Diacetylhydrazine; Isonicotinylglycine; Isoniazid pyruvate; Isoniazid alpha-ketoglutaric acid; 5,6-Dihydro-5-fluorouracil; alpha-Fluoro-beta-ureidopropionic acid; alpha-Fluoro-beta-alanine; 5-Fluorouridine; 5-Fluorouridine monophosphate; 5'-Deoxy-5-fluorocytidine; Irinotecan; 5-Fluorouridine diphosphate; 5-Fluorouridine triphosphate; 5-Fluorodeoxyuridine diphosphate; 5-Fluorodeoxyuridine triphosphate; Isonicotinoyl radical; Hepatotoxins; Isonicotinoyl-NAD adduct; Isonicotinoyl-NADP adduct
